AGORA2 Lachnospiraceae nov ERR2230050: Nucleotide interconversion
Organism: Lachnospiraceae nov ERR2230050
53 reactions and 53 genes.
Reactions are grouped by the subsystem they have in other AGORA2 strains.

1. 2,3-Cyclic UMP 3-nucleotidohydrolase, EC 3.1.4.16
   2,3-cyclic UMP(1-) + Water -> 3-UMP(2-) + proton  (cytoplasm)
   Genes: ERR2230050.contigs.RAST.CDS.281
   MetaNetX MNXR34

2. 2,3-Cyclic CMP 3-nucleotidohydrolase, EC 3.1.4.16
   2,3-Cyclic CMP + Water -> 3-cmp + proton  (cytoplasm)
   Genes: ERR2230050.contigs.RAST.CDS.281
   MetaNetX MNXR35

3. 2,3-Cyclic AMP 3-nucleotidohydrolase, EC 3.1.4.16
   2,3-Cyclic AMP + Water -> 3-AMP(2-) + proton  (cytoplasm)
   Genes: ERR2230050.contigs.RAST.CDS.281
   MetaNetX MNXR36

4. 2,3-Cyclic GMP 3-nucleotidohydrolase, EC 3.1.4.16
   2,3-Cyclic GMP + Water -> 3-GMP + proton  (cytoplasm)
   Genes: ERR2230050.contigs.RAST.CDS.281
   MetaNetX MNXR37

5. Adenylate Kinase, EC 2.7.4.3
   AMP + ATP <-> 2 ADP  (cytoplasm)
   Genes: ERR2230050.contigs.RAST.CDS.1475
   Rhea 12976; KEGG R00127; MetaNetX MNXR95450

6. ADPribose Diphosphatase, EC 3.6.1.13
   ADPribose + Water -> AMP + 2 proton + alpha-D-Ribose 5-phosphate  (cytoplasm)
   Genes: ERR2230050.contigs.RAST.CDS.2303
   MetaNetX MNXR95480

7. Adenylosuccinate Synthase, EC 6.3.4.4
   L-aspartate + GTP + IMP -> N6-(1,2-Dicarboxyethyl)-AMP + GDP + 2 proton + hydrogenphosphate  (cytoplasm)
   Genes: ERR2230050.contigs.RAST.CDS.5370
   Rhea 15756; KEGG R01135; MetaNetX MNXR95495

8. 3, 5-Bisphosphate Nucleotidase, EC 3.1.3.7, 3.1.3.97
   Water + adenosine 3,5-bismonophosphate(4-) -> AMP + hydrogenphosphate  (cytoplasm)
   Rhea 10043; KEGG R00188; MetaNetX MNXR96321

9. ATPcytidine 5-Phosphotransferase, EC 2.7.1.213, 2.7.1.48
   ATP + Cytidine -> ADP + CMP + proton  (cytoplasm)
   Genes: ERR2230050.contigs.RAST.CDS.2154
   Rhea 24677; KEGG R00513; MetaNetX MNXR97041

10. cytidine kinase (GTP), EC 2.7.1.213, 2.7.1.48
   Cytidine + GTP -> CMP + GDP + proton  (cytoplasm)
   Genes: ERR2230050.contigs.RAST.CDS.2154
   Rhea 28165; KEGG R00517; MetaNetX MNXR97042

11. ITPcytidine 5-phosphotransferase, EC 2.7.4.14
   Cytidine + ITP(3-) -> CMP + proton + IDP(3-)  (cytoplasm)
   Genes: ERR2230050.contigs.RAST.CDS.5184 or ERR2230050.contigs.RAST.CDS.5453 or ERR2230050.contigs.RAST.CDS.2418 or ERR2230050.contigs.RAST.CDS.5780 or ERR2230050.contigs.RAST.CDS.2819 or ERR2230050.contigs.RAST.CDS.2179 or ERR2230050.contigs.RAST.CDS.5118
   MetaNetX MNXR73711

12. Cytidylate Kinase (CMP), EC 2.7.4.14, 2.7.4.25
   ATP + CMP <-> ADP + CDP  (cytoplasm)
   Genes: ERR2230050.contigs.RAST.CDS.5118 or ERR2230050.contigs.RAST.CDS.2418 or ERR2230050.contigs.RAST.CDS.5780 or ERR2230050.contigs.RAST.CDS.5184 or ERR2230050.contigs.RAST.CDS.5453 or ERR2230050.contigs.RAST.CDS.2179 or ERR2230050.contigs.RAST.CDS.2819
   Rhea 11603; KEGG R00512; MetaNetX MNXR97047

13. Ribonucleoside-Diphosphate Reductase (CDP), EC 1.17.4.1
   CDP + Reduced thioredoxin -> dCDP + Water + Oxidized thioredoxin  (cytoplasm)
   Genes: ERR2230050.contigs.RAST.CDS.1656 or ERR2230050.contigs.RAST.CDS.1657
   KEGG R02024; MetaNetX MNXR104064

14. Cytidylate Kinase (dCMP), EC 2.7.4.13, 2.7.4.14, 2.7.4.25
   ATP + dCMP <-> ADP + dCDP  (cytoplasm)
   Genes: ERR2230050.contigs.RAST.CDS.2418 or ERR2230050.contigs.RAST.CDS.5780 or ERR2230050.contigs.RAST.CDS.5453 or ERR2230050.contigs.RAST.CDS.5184 or ERR2230050.contigs.RAST.CDS.2179 or ERR2230050.contigs.RAST.CDS.2819 or ERR2230050.contigs.RAST.CDS.5118
   Rhea 25097; KEGG R01665; MetaNetX MNXR97053

15. Deoxyguanylate Kinase (dGMP:ATP), EC 2.7.4.12, 2.7.4.13, 2.7.4.8
   ATP + dGMP <-> ADP + dGDP  (cytoplasm)
   Genes: ERR2230050.contigs.RAST.CDS.5292 or ERR2230050.contigs.RAST.CDS.5020
   Rhea 12700; KEGG R02090; MetaNetX MNXR97320

16. Deoxyuridine Phosphorylase, EC 2.4.2.1, 2.4.2.2, 2.4.2.3, 2.4.2.4
   Deoxyuridine + hydrogenphosphate <-> 2-Deoxy-D-ribose 1-phosphate + uracil  (cytoplasm)
   Genes: ERR2230050.contigs.RAST.CDS.4329 or ERR2230050.contigs.RAST.CDS.4195 or ERR2230050.contigs.RAST.CDS.4453 or ERR2230050.contigs.RAST.CDS.2127
   Rhea 22827; KEGG R02484; MetaNetX MNXR97818

17. IMP Dehydrogenase, EC 1.1.1.205
   Water + IMP + Nicotinamide adenine dinucleotide -> proton + Nicotinamide adenine dinucleotide - reduced + Xanthosine 5-phosphate  (cytoplasm)
   Genes: ERR2230050.contigs.RAST.CDS.1500 or ERR2230050.contigs.RAST.CDS.2246 or ERR2230050.contigs.RAST.CDS.3203
   Rhea 11711; KEGG R01130; MetaNetX MNXR100830

18. GMP Synthase, EC 6.3.5.2
   ATP + L-glutamine + Water + Xanthosine 5-phosphate -> AMP + L-glutamate + GMP + 2 proton + Diphosphate  (cytoplasm)
   Genes: ERR2230050.contigs.RAST.CDS.3496 or ERR2230050.contigs.RAST.CDS.2820 or ERR2230050.contigs.RAST.CDS.1057
   Rhea 11683; KEGG R01231; MetaNetX MNXR100384

19. Guanylate Kinase (GMP:ATP), EC 2.7.4.8
   ATP + GMP <-> ADP + GDP  (cytoplasm)
   Genes: ERR2230050.contigs.RAST.CDS.5292 or ERR2230050.contigs.RAST.CDS.5020
   Rhea 20783; KEGG R00332; MetaNetX MNXR100144

20. guanylate kinase (GMPdATP), EC 2.7.4.8
   dATP + GMP <-> dADP + GDP  (cytoplasm)
   Genes: ERR2230050.contigs.RAST.CDS.5292 or ERR2230050.contigs.RAST.CDS.5020
   MetaNetX MNXR69139

21. ATP:AMP Phosphotransferase Ec:2.7.4.11
   ATP + dAMP(2-) <-> ADP + dADP  (cytoplasm)
   Genes: ERR2230050.contigs.RAST.CDS.1475
   MetaNetX MNXR68634

22. 5-Nucleotidase (GMP), EC 3.1.3.5
   GMP + Water -> Guanosine + hydrogenphosphate  (cytoplasm)
   Genes: ERR2230050.contigs.RAST.CDS.1961
   Rhea 27717; KEGG R01227; MetaNetX MNXR100381

23. Guanosine ribohydrolase, EC 3.2.2.1
   Guanosine + Water -> Guanine + D-ribose  (cytoplasm)
   Genes: ERR2230050.contigs.RAST.CDS.2251 or ERR2230050.contigs.RAST.CDS.1456
   MetaNetX MNXR69180

24. 5-Nucleotidase (XMP), EC 3.1.3.5
   Water + Xanthosine 5-phosphate -> hydrogenphosphate + xanthosine  (cytoplasm)
   Genes: ERR2230050.contigs.RAST.CDS.1961
   Rhea 28533; KEGG R02719; MetaNetX MNXR102029

25. Purine-Nucleoside Phosphorylase (Xanthosine), EC 2.4.2.-, 2.4.2.1
   hydrogenphosphate + xanthosine <-> alpha-D-Ribose 1-phosphate + Xanthine  (cytoplasm)
   Genes: ERR2230050.contigs.RAST.CDS.4195 or ERR2230050.contigs.RAST.CDS.4329 or ERR2230050.contigs.RAST.CDS.4453
   Rhea 27641; KEGG R02297; MetaNetX MNXR103349

26. Purine-Nucleoside Phosphorylase (Adenosine), EC 2.4.2.1
   Adenosine + hydrogenphosphate <-> Adenine + alpha-D-Ribose 1-phosphate  (cytoplasm)
   Genes: ERR2230050.contigs.RAST.CDS.4329 or ERR2230050.contigs.RAST.CDS.4195 or ERR2230050.contigs.RAST.CDS.4453
   Rhea 27645; KEGG R01561; MetaNetX MNXR103343

27. adenine deaminase, EC 3.5.4.2
   Adenine + Water + proton -> Hypoxanthine + Ammonium  (cytoplasm)
   Genes: ERR2230050.contigs.RAST.CDS.5140 or ERR2230050.contigs.RAST.CDS.2312
   Rhea 23691; KEGG R01244; MetaNetX MNXR95443

28. hypoxanthine dehydrogenase, EC 1.17.1.4
   Water + Hypoxanthine + Nicotinamide adenine dinucleotide -> proton + Nicotinamide adenine dinucleotide - reduced + Xanthine  (cytoplasm)
   Genes: ERR2230050.contigs.RAST.CDS.3806 or ERR2230050.contigs.RAST.CDS.1837 or ERR2230050.contigs.RAST.CDS.5622 or ERR2230050.contigs.RAST.CDS.3030 or ERR2230050.contigs.RAST.CDS.5621 or ERR2230050.contigs.RAST.CDS.5631 or ERR2230050.contigs.RAST.CDS.1836 or ERR2230050.contigs.RAST.CDS.5630 or ERR2230050.contigs.RAST.CDS.3807 or ERR2230050.contigs.RAST.CDS.1835 or ERR2230050.contigs.RAST.CDS.1161 or ERR2230050.contigs.RAST.CDS.5623 or ERR2230050.contigs.RAST.CDS.3808 or ERR2230050.contigs.RAST.CDS.5629 or ERR2230050.contigs.RAST.CDS.3030
   Rhea 24673; KEGG R01768; MetaNetX MNXR100747

29. Xanthosine hydrolase, EC 3.2.2.8
   Water + xanthosine -> D-ribose + Xanthine  (cytoplasm)
   Genes: ERR2230050.contigs.RAST.CDS.1456 or ERR2230050.contigs.RAST.CDS.2251
   MetaNetX MNXR70077

30. Inosine hydrolase, EC 3.2.2.8
   Water + Inosine -> Hypoxanthine + D-ribose  (cytoplasm)
   Genes: ERR2230050.contigs.RAST.CDS.1456 or ERR2230050.contigs.RAST.CDS.2251
   MetaNetX MNXR69281

31. Nucleoside-Diphosphate Kinase (ATP:GDP), EC 2.7.4.6
   ATP + GDP <-> ADP + GTP  (cytoplasm)
   Rhea 27689; KEGG R00330; MetaNetX MNXR96119

32. Nucleoside-Diphosphate Kinase (ATP:UDP), EC 2.7.4.6
   ATP + UDP <-> ADP + UTP  (cytoplasm)
   Rhea 25101; KEGG R00156; MetaNetX MNXR101935

33. CTP Synthase (NH3), EC 6.3.4.2
   ATP + Ammonium + UTP -> ADP + CTP + 2 proton + hydrogenphosphate  (cytoplasm)
   Genes: ERR2230050.contigs.RAST.CDS.2450
   Rhea 16600; KEGG R00571; MetaNetX MNXR96944

34. dCTP deaminase, EC 3.5.4.13
   CTP + Water + proton -> Ammonium + UTP  (cytoplasm)
   Genes: ERR2230050.contigs.RAST.CDS.1499
   MetaNetX MNXR82167

35. UTPcytidine 5-phosphotransferase, EC 2.7.1.48
   Cytidine + UTP -> CMP + proton + UDP  (cytoplasm)
   Genes: ERR2230050.contigs.RAST.CDS.2154
   MetaNetX MNXR73672

36. ribonucleoside-triphosphate reductase (UTP), EC 1.17.4.2
   Reduced thioredoxin + UTP -> dUTP + Water + Oxidized thioredoxin  (cytoplasm)
   Genes: ERR2230050.contigs.RAST.CDS.2429 or ERR2230050.contigs.RAST.CDS.5755 or ERR2230050.contigs.RAST.CDS.3157
   KEGG R02023; MetaNetX MNXR104079

37. ribonucleoside-triphosphate reductase (CTP), EC 1.17.4.2
   CTP + Reduced thioredoxin -> dCTP + Water + Oxidized thioredoxin  (cytoplasm)
   Genes: ERR2230050.contigs.RAST.CDS.2429 or ERR2230050.contigs.RAST.CDS.3157 or ERR2230050.contigs.RAST.CDS.5755
   KEGG R02022; MetaNetX MNXR104076

38. dCTP deaminase, EC 3.5.4.13
   dCTP + Water + proton -> dUTP + Ammonium  (cytoplasm)
   Genes: ERR2230050.contigs.RAST.CDS.1499
   Rhea 22683; KEGG R02325; MetaNetX MNXR97201

39. 5-Nucleotidase (dAMP), EC 3.1.3.5, 3.1.3.89
   dAMP(2-) + Water -> 2-deoxyadenosine + hydrogenphosphate  (cytoplasm)
   Genes: ERR2230050.contigs.RAST.CDS.1961
   Rhea 29374; KEGG R02088; MetaNetX MNXR102036

40. 5-Nucleotidase (AMP), EC 3.1.3.5
   AMP + Water -> Adenosine + hydrogenphosphate  (cytoplasm)
   Genes: ERR2230050.contigs.RAST.CDS.1961
   Rhea 29378; KEGG R00183; MetaNetX MNXR102037

41. 5-Nucleotidase (dGMP), EC 3.1.3.5, 3.1.3.89
   dGMP + Water -> Deoxyguanosine + hydrogenphosphate  (cytoplasm)
   Genes: ERR2230050.contigs.RAST.CDS.1961
   Rhea 29382; KEGG R01968; MetaNetX MNXR102038

42. guanosine-3,5-bis(diphosphate) 3-diphosphatase, EC 3.1.7.2
   Water + Guanosine 3,5-bis(diphosphate) -> GDP + Diphosphate  (cytoplasm)
   Genes: ERR2230050.contigs.RAST.CDS.4333
   MetaNetX MNXR69771

43. Ribonucleoside-Diphosphate Reductase (ADP), EC 1.17.4.1
   ADP + Reduced thioredoxin -> dADP + Water + Oxidized thioredoxin  (cytoplasm)
   Genes: ERR2230050.contigs.RAST.CDS.1656 or ERR2230050.contigs.RAST.CDS.1657
   KEGG R02017; MetaNetX MNXR104060

44. Ribonucleoside-Diphosphate Reductase (GDP), EC 1.17.4.1
   GDP + Reduced thioredoxin -> dGDP + Water + Oxidized thioredoxin  (cytoplasm)
   Genes: ERR2230050.contigs.RAST.CDS.1656 or ERR2230050.contigs.RAST.CDS.1657
   KEGG R02019; MetaNetX MNXR104062

45. Ribonucleoside-Diphosphate Reductase (UDP), EC 1.17.4.1
   Reduced thioredoxin + UDP -> dUDP + Water + Oxidized thioredoxin  (cytoplasm)
   Genes: ERR2230050.contigs.RAST.CDS.1656 or ERR2230050.contigs.RAST.CDS.1657
   KEGG R02018; MetaNetX MNXR104066

46. ribonucleoside-triphosphate reductase (ATP), EC 1.17.4.2
   ATP + Reduced thioredoxin -> dATP + Water + Oxidized thioredoxin  (cytoplasm)
   Genes: ERR2230050.contigs.RAST.CDS.5755 or ERR2230050.contigs.RAST.CDS.3157 or ERR2230050.contigs.RAST.CDS.2429
   KEGG R02014; MetaNetX MNXR104070

47. ribonucleoside-triphosphate reductase (GTP), EC 1.17.4.2
   GTP + Reduced thioredoxin -> dGTP + Water + Oxidized thioredoxin  (cytoplasm)
   Genes: ERR2230050.contigs.RAST.CDS.5755 or ERR2230050.contigs.RAST.CDS.3157 or ERR2230050.contigs.RAST.CDS.2429
   KEGG R02020; MetaNetX MNXR104073

48. Nucleoside triphosphate tripolyhydrolase, EC 3.1.5.1
   dGTP + Water -> Deoxyguanosine + triphosphate(5-)  (cytoplasm)
   Genes: ERR2230050.contigs.RAST.CDS.2149
   MetaNetX MNXR69563

49. adenylate kinase (Inorganic triphosphate), EC 2.7.4.3
   AMP + triphosphate(5-) <-> ADP + Diphosphate  (cytoplasm)
   Genes: ERR2230050.contigs.RAST.CDS.1475
   MetaNetX MNXR480

50. Thymidylate Synthase, EC 2.1.1.45
   dUMP + 5,10-Methylenetetrahydrofolate -> 7,8-Dihydrofolate + dTMP  (cytoplasm)
   Genes: ERR2230050.contigs.RAST.CDS.3149
   KEGG R02101; MetaNetX MNXR104889

51. DTMP Kinase, EC 2.7.4.12, 2.7.4.13, 2.7.4.9
   ATP + dTMP -> ADP + dTDP  (cytoplasm)
   Rhea 13520; KEGG R02094; MetaNetX MNXR97804

52. Nucleoside-Diphosphate Kinase (ATP:dTDP), EC 2.7.4.6
   ATP + dTDP <-> ADP + dTTP  (cytoplasm)
   Rhea 27685; KEGG R02093; MetaNetX MNXR101937

53. UMP Kinase, EC 2.7.4.14, 2.7.4.22, 2.7.4.4
   ATP + UMP <-> ADP + UDP  (cytoplasm)
   KEGG R00158; MetaNetX MNXR105118